Isopentenyl diphosphate biosynthesis via mevalonate pathway in Liquorilactobacillus satsumensis DSM 16230 = JCM 12392

Class: Isoprenoid biosynthesis. Proteins placed by automatic annotation (unreviewed entries).

Other members. Genes: FD50_GL000971 (A0A0R1UXL8), FD50_GL000969 (A0A0R1V2K7)
